Peroxisome - Pseudomonas bubulae
KEGG pathway pbub04146
Organism: Pseudomonas bubulae (Prokaryotes > Bacteria > other Gammaproteobacteria > Pseudomonas)
Genes are placed on KEGG's reference pathway by orthology. The organism may not use every step.
Only part of this genome's gene assignments is listed here.
Class: Cellular Processes > Transport and catabolism

Genes
* V6B39_11865: NADP-dependent isocitrate dehydrogenase [K00031; EC 1.1.1.42]
* V6B39_20100: hydroxymethylglutaryl-CoA lyase [K01640; EC 4.1.3.4]
* fadD1 (V6B39_21410): long-chain-fatty-acid---CoA ligase [K01897; EC 6.2.1.3]
* fadD2 (V6B39_21415): long-chain-fatty-acid---CoA ligase [K01897; EC 6.2.1.3]
* nudC (V6B39_19930): NAD+ diphosphatase [K03426; EC 3.6.1.22]
* katE (V6B39_04585): catalase HPII [K03781; EC 1.11.1.6]
* V6B39_06545: catalase [K03781; EC 1.11.1.6]
* katB (V6B39_07630): catalase KatB [K03781; EC 1.11.1.6]
